Malonyl-CoA biosynthesis in Sphingobacterium corticibacterium

Class: Lipid metabolism. Proteins placed by automatic annotation (unreviewed entries).

Sub-pathway: malonyl-CoA from acetyl-CoA
Step 1 of 1: biotin carboxylase (EC 6.3.4.14). Genes: accC (EWE74_18855, A0A4Q6XLP3)
  N(6)-biotinyl-L-lysyl-[protein] + hydrogencarbonate + ATP = N(6)-carboxybiotinyl-L-lysyl-[protein] + ADP + phosphate + H(+) [RHEA:13501]
Step 1 of 1: acetyl-CoA carboxytransferase (EC 2.1.3.15). Genes: accD (EWE74_19355, A0A4Q6XNQ3), accA (EWE74_03140, A0A4Q6XXX4)
  N(6)-carboxybiotinyl-L-lysyl-[protein] + acetyl-CoA = N(6)-biotinyl-L-lysyl-[protein] + malonyl-CoA [RHEA:54728]
